EMBL GEMs Lactobacillus ghanensis DSM 18630: Nucleotides and nucleic acids
Organism: Lactobacillus ghanensis DSM 18630
8 reactions and 6 genes.
The model file names no subsystems; reactions are grouped by the subsystem or pathway that their identifiers have in BiGG, VMH, KEGG or MetaCyc, so a group may be only a fragment of its pathway.

1. Deoxycytidine kinase (ADADir), EC 2.7.1.145, 2.7.1.213, 2.7.1.74
   ATP + Deoxycytidine → ADP + DCMP + H+  (cytosol)
   Genes: FC89_RS08440

2. NAD kinase  GTP (NADK1), EC 2.7.1.23
   GTP + NAD+ → GDP + H+ + NADP+  (cytosol)
   Genes: FC89_RS04900

3. NAD kinase  dATP (NADK2), EC 2.7.1.23
   DATP + NAD+ → DADP + H+ + NADP+  (cytosol)
   Genes: FC89_RS04900

4. NAD kinase  dGTP (NADK3), EC 2.7.1.23
   DGTP + NAD+ → DGDP + H+ + NADP+  (cytosol)
   Genes: FC89_RS04900

5. NAD kinase  dCTP (NADK4), EC 2.7.1.23
   DCTP + NAD+ → DCDP + H+ + NADP+  (cytosol)
   Genes: FC89_RS04900

6. NAD kinase  dTTP (NADK5), EC 2.7.1.23
   DTTP + NAD+ → DTDP + H+ + NADP+  (cytosol)
   Genes: FC89_RS04900

7. Phosphoribosylformylglycinamidine synthase (PRFGS_1), EC 6.3.5.3
   ATP + N2-Formyl-N1-(5-phospho-D-ribosyl)glycinamide + L-Glutamine + H2O → ADP + 2-(Formamido)-N1-(5-phospho-D-ribosyl)acetamidine + L-Glutamate + 2 H+ + Phosphate  (cytosol)
   Genes: purS and purQ and purL

8. Phosphoribosylaminoimidazole synthetase (PRAIS_1), EC 6.3.3.1
   ATP + 2-(Formamido)-N1-(5-phospho-D-ribosyl)acetamidine → ADP + 5-amino-1-(5-phospho-D-ribosyl)imidazole + H+ + Phosphate  (cytosol)
   Genes: purM